LOC_Os04g32790 targets (part 2 of 11)
Oryza sativa Japonica Group, PlantRegMap

Genes with the motif in their promoter, continued:
LOC_Os01g56860, LOC_Os01g56870, LOC_Os01g56910, LOC_Os01g56969, LOC_Os01g56990, LOC_Os01g57082, LOC_Os01g57294, LOC_Os01g57310, LOC_Os01g57324, LOC_Os01g57370, LOC_Os01g57410, LOC_Os01g57430, LOC_Os01g57440, LOC_Os01g57450, LOC_Os01g57480, LOC_Os01g57510, LOC_Os01g57530, LOC_Os01g57550, LOC_Os01g57580, LOC_Os01g57590, LOC_Os01g57620, LOC_Os01g57630, LOC_Os01g57790, LOC_Os01g57900, LOC_Os01g57910,
LOC_Os01g58080, LOC_Os01g58160, LOC_Os01g58170, LOC_Os01g58194, LOC_Os01g58230, LOC_Os01g58300, LOC_Os01g58350, LOC_Os01g58390, LOC_Os01g58400, LOC_Os01g58459, LOC_Os01g58550, LOC_Os01g58610, LOC_Os01g58630, LOC_Os01g58650, LOC_Os01g58670, LOC_Os01g58700, LOC_Os01g58710, LOC_Os01g58740, LOC_Os01g58750, LOC_Os01g58754, LOC_Os01g58770, LOC_Os01g58780, LOC_Os01g58810, LOC_Os01g58850, LOC_Os01g58870,
LOC_Os01g58880, LOC_Os01g58980, LOC_Os01g58990, LOC_Os01g59009, LOC_Os01g59030, LOC_Os01g59050, LOC_Os01g59060, LOC_Os01g59070, LOC_Os01g59080, LOC_Os01g59090, LOC_Os01g59110, LOC_Os01g59130, LOC_Os01g59150, LOC_Os01g59200, LOC_Os01g59240, LOC_Os01g59265, LOC_Os01g59310, LOC_Os01g59320, LOC_Os01g59340, LOC_Os01g59360, LOC_Os01g59370, LOC_Os01g59390, LOC_Os01g59430, LOC_Os01g59440, LOC_Os01g59480,
LOC_Os01g59510, LOC_Os01g59520, LOC_Os01g59630, LOC_Os01g59680, LOC_Os01g59710, LOC_Os01g59730, LOC_Os01g59750, LOC_Os01g59770, LOC_Os01g59800, LOC_Os01g59890, LOC_Os01g59940, LOC_Os01g59950, LOC_Os01g59970, LOC_Os01g59980, LOC_Os01g59990, LOC_Os01g60000, LOC_Os01g60050, LOC_Os01g60090, LOC_Os01g60110, LOC_Os01g60130, LOC_Os01g60150, LOC_Os01g60160, LOC_Os01g60170, LOC_Os01g60180, LOC_Os01g60190,
LOC_Os01g60389, LOC_Os01g60430, LOC_Os01g60450, LOC_Os01g60480, LOC_Os01g60500, LOC_Os01g60540, LOC_Os01g60549, LOC_Os01g60569, LOC_Os01g60610, LOC_Os01g60650, LOC_Os01g60660, LOC_Os01g60670, LOC_Os01g60710, LOC_Os01g60750, LOC_Os01g60760, LOC_Os01g60780, LOC_Os01g60790, LOC_Os01g60800, LOC_Os01g60870, LOC_Os01g60890, LOC_Os01g60920, LOC_Os01g61020, LOC_Os01g61044, LOC_Os01g61110, LOC_Os01g61170,
LOC_Os01g61210, LOC_Os01g61220, LOC_Os01g61250, LOC_Os01g61260, LOC_Os01g61300, LOC_Os01g61310, LOC_Os01g61350, LOC_Os01g61370, LOC_Os01g61410, LOC_Os01g61430, LOC_Os01g61450, LOC_Os01g61510, LOC_Os01g61520, LOC_Os01g61530, LOC_Os01g61540, LOC_Os01g61550, LOC_Os01g61630, LOC_Os01g61690, LOC_Os01g61700, LOC_Os01g61720, LOC_Os01g61810, LOC_Os01g61814, LOC_Os01g61830, LOC_Os01g61870, LOC_Os01g61930,
LOC_Os01g62020, LOC_Os01g62040, LOC_Os01g62090, LOC_Os01g62120, LOC_Os01g62180, LOC_Os01g62210, LOC_Os01g62230, LOC_Os01g62300, LOC_Os01g62360, LOC_Os01g62450, LOC_Os01g62500, LOC_Os01g62530, LOC_Os01g62540, LOC_Os01g62560, LOC_Os01g62570, LOC_Os01g62584, LOC_Os01g62600, LOC_Os01g62620, LOC_Os01g62640, LOC_Os01g62650, LOC_Os01g62670, LOC_Os01g62680, LOC_Os01g62690, LOC_Os01g62700, LOC_Os01g62730,
LOC_Os01g62740, LOC_Os01g62760, LOC_Os01g62770, LOC_Os01g62810, LOC_Os01g62820, LOC_Os01g62860, LOC_Os01g62900, LOC_Os01g62945, LOC_Os01g63080, LOC_Os01g63100, LOC_Os01g63110, LOC_Os01g63160, LOC_Os01g63260, LOC_Os01g63310, LOC_Os01g63330, LOC_Os01g63400, LOC_Os01g63530, LOC_Os01g63550, LOC_Os01g63570, LOC_Os01g63710, LOC_Os01g63720, LOC_Os01g63750, LOC_Os01g63840, LOC_Os01g63870, LOC_Os01g63910,
LOC_Os01g63950, LOC_Os01g63990, LOC_Os01g64030, LOC_Os01g64050, LOC_Os01g64060, LOC_Os01g64090, LOC_Os01g64130, LOC_Os01g64140, LOC_Os01g64230, LOC_Os01g64290, LOC_Os01g64360, LOC_Os01g64380, LOC_Os01g64480, LOC_Os01g64530, LOC_Os01g64540, LOC_Os01g64550, LOC_Os01g64590, LOC_Os01g64680, LOC_Os01g64690, LOC_Os01g64720, LOC_Os01g64740, LOC_Os01g64790, LOC_Os01g64800, LOC_Os01g64880, LOC_Os01g64890,
LOC_Os01g64900, LOC_Os01g64980, LOC_Os01g64990, LOC_Os01g65000, LOC_Os01g65090, LOC_Os01g65140, LOC_Os01g65150, LOC_Os01g65260, LOC_Os01g65300, LOC_Os01g65320, LOC_Os01g65330, LOC_Os01g65340, LOC_Os01g65350, LOC_Os01g65370, LOC_Os01g65400, LOC_Os01g65420, LOC_Os01g65460, LOC_Os01g65500, LOC_Os01g65600, LOC_Os01g65730, LOC_Os01g65750, LOC_Os01g65760, LOC_Os01g65810, LOC_Os01g65840, LOC_Os01g65904,
LOC_Os01g65940, LOC_Os01g65970, LOC_Os01g66000, LOC_Os01g66020, LOC_Os01g66120, LOC_Os01g66160, LOC_Os01g66190, LOC_Os01g66230, LOC_Os01g66240, LOC_Os01g66340, LOC_Os01g66350, LOC_Os01g66360, LOC_Os01g66480, LOC_Os01g66520, LOC_Os01g66560, LOC_Os01g66610, LOC_Os01g66620, LOC_Os01g66710, LOC_Os01g66800, LOC_Os01g66810, LOC_Os01g66850, LOC_Os01g66870, LOC_Os01g66890, LOC_Os01g66910, LOC_Os01g66990,
LOC_Os01g67054, LOC_Os01g67110, LOC_Os01g67134, LOC_Os01g67150, LOC_Os01g67160, LOC_Os01g67170, LOC_Os01g67180, LOC_Os01g67200, LOC_Os01g67210, LOC_Os01g67220, LOC_Os01g67270, LOC_Os01g67280, LOC_Os01g67290, LOC_Os01g67314, LOC_Os01g67350, LOC_Os01g67360, LOC_Os01g67420, LOC_Os01g67430, LOC_Os01g67440, LOC_Os01g67450, LOC_Os01g67480, LOC_Os01g67500, LOC_Os01g67530, LOC_Os01g67540, LOC_Os01g67550,
LOC_Os01g67560, LOC_Os01g67570, LOC_Os01g67620, LOC_Os01g67640, LOC_Os01g67700, LOC_Os01g67720, LOC_Os01g67730, LOC_Os01g67750, LOC_Os01g67770, LOC_Os01g67890, LOC_Os01g67900, LOC_Os01g67910, LOC_Os01g67930, LOC_Os01g67940, LOC_Os01g67950, LOC_Os01g68030, LOC_Os01g68070, LOC_Os01g68080, LOC_Os01g68090, LOC_Os01g68120, LOC_Os01g68160, LOC_Os01g68179, LOC_Os01g68210, LOC_Os01g68230, LOC_Os01g68240,
LOC_Os01g68260, LOC_Os01g68310, LOC_Os01g68320, LOC_Os01g68330, LOC_Os01g68340, LOC_Os01g68390, LOC_Os01g68400, LOC_Os01g68420, LOC_Os01g68440, LOC_Os01g68450, LOC_Os01g68524, LOC_Os01g68545, LOC_Os01g68580, LOC_Os01g68660, LOC_Os01g68670, LOC_Os01g68710, LOC_Os01g68760, LOC_Os01g68780, LOC_Os01g68790, LOC_Os01g68800, LOC_Os01g68810, LOC_Os01g68860, LOC_Os01g68940, LOC_Os01g68950, LOC_Os01g68960,
LOC_Os01g68970, LOC_Os01g69020, LOC_Os01g69060, LOC_Os01g69090, LOC_Os01g69120, LOC_Os01g69140, LOC_Os01g69150, LOC_Os01g69160, LOC_Os01g69190, LOC_Os01g69210, LOC_Os01g69240, LOC_Os01g69270, LOC_Os01g69279, LOC_Os01g69290, LOC_Os01g69890, LOC_Os01g69930, LOC_Os01g69990, LOC_Os01g70010, LOC_Os01g70050, LOC_Os01g70060, LOC_Os01g70080, LOC_Os01g70090, LOC_Os01g70100, LOC_Os01g70120, LOC_Os01g70130,
LOC_Os01g70150, LOC_Os01g70170, LOC_Os01g70190, LOC_Os01g70230, LOC_Os01g70290, LOC_Os01g70310, LOC_Os01g70320, LOC_Os01g70330, LOC_Os01g70370, LOC_Os01g70430, LOC_Os01g70450, LOC_Os01g70525, LOC_Os01g70540, LOC_Os01g70590, LOC_Os01g70640, LOC_Os01g70650, LOC_Os01g70660, LOC_Os01g70690, LOC_Os01g70720, LOC_Os01g70750, LOC_Os01g70800, LOC_Os01g70820, LOC_Os01g70830, LOC_Os01g70880, LOC_Os01g70920,
LOC_Os01g71020, LOC_Os01g71040, LOC_Os01g71100, LOC_Os01g71180, LOC_Os01g71230, LOC_Os01g71250, LOC_Os01g71262, LOC_Os01g71360, LOC_Os01g71370, LOC_Os01g71460, LOC_Os01g71490, LOC_Os01g71540, LOC_Os01g71590, LOC_Os01g71620, LOC_Os01g71624, LOC_Os01g71650, LOC_Os01g71740, LOC_Os01g71750, LOC_Os01g71760, LOC_Os01g71840, LOC_Os01g71870, LOC_Os01g71880, LOC_Os01g71980, LOC_Os01g71990, LOC_Os01g72049,
LOC_Os01g72090, LOC_Os01g72200, LOC_Os01g72205, LOC_Os01g72210, LOC_Os01g72220, LOC_Os01g72270, LOC_Os01g72350, LOC_Os01g72380, LOC_Os01g72410, LOC_Os01g72500, LOC_Os01g72530, LOC_Os01g72550, LOC_Os01g72590, LOC_Os01g72700, LOC_Os01g72710, LOC_Os01g72720, LOC_Os01g72780, LOC_Os01g72820, LOC_Os01g72850, LOC_Os01g72870, LOC_Os01g72880, LOC_Os01g72890, LOC_Os01g72920, LOC_Os01g72930, LOC_Os01g72940,
LOC_Os01g72980, LOC_Os01g73000, LOC_Os01g73040, LOC_Os01g73070, LOC_Os01g73080, LOC_Os01g73100, LOC_Os01g73110, LOC_Os01g73120, LOC_Os01g73130, LOC_Os01g73160, LOC_Os01g73180, LOC_Os01g73190, LOC_Os01g73210, LOC_Os01g73230, LOC_Os01g73234, LOC_Os01g73260, LOC_Os01g73280, LOC_Os01g73310, LOC_Os01g73332, LOC_Os01g73380, LOC_Os01g73440, LOC_Os01g73450, LOC_Os01g73460, LOC_Os01g73470, LOC_Os01g73480,
LOC_Os01g73500, LOC_Os01g73514, LOC_Os01g73540, LOC_Os01g73550, LOC_Os01g73560, LOC_Os01g73570, LOC_Os01g73604, LOC_Os01g73680, LOC_Os01g73710, LOC_Os01g73750, LOC_Os01g73760, LOC_Os01g73790, LOC_Os01g73800, LOC_Os01g73810, LOC_Os01g73840, LOC_Os01g73850, LOC_Os01g73950, LOC_Os01g74050, LOC_Os01g74060, LOC_Os01g74110, LOC_Os01g74130, LOC_Os01g74146, LOC_Os01g74152, LOC_Os01g74170, LOC_Os01g74180,
LOC_Os01g74280, LOC_Os01g74310, LOC_Os01g74330, LOC_Os01g74340, LOC_Os01g74350, LOC_Os01g74360, LOC_Os01g74440, LOC_Os01g74460, LOC_Os01g74500, LOC_Os01g74520, LOC_Os01g74550, LOC_Os01g74600, LOC_Os01g74610, LOC_Os01g74630, LOC_Os02g01020, LOC_Os02g01040, LOC_Os02g01080, LOC_Os02g01110, LOC_Os02g01130, LOC_Os02g01160, LOC_Os02g01190, LOC_Os02g01200, LOC_Os02g01230, LOC_Os02g01250, LOC_Os02g01280,
LOC_Os02g01332, LOC_Os02g01340, LOC_Os02g01355, LOC_Os02g01365, LOC_Os02g01380, LOC_Os02g01410, LOC_Os02g01440, LOC_Os02g01470, LOC_Os02g01480, LOC_Os02g01500, LOC_Os02g01560, LOC_Os02g01610, LOC_Os02g01630, LOC_Os02g01660, LOC_Os02g01690, LOC_Os02g01710, LOC_Os02g01720, LOC_Os02g01740, LOC_Os02g01760, LOC_Os02g01765, LOC_Os02g01810, LOC_Os02g01830, LOC_Os02g01850, LOC_Os02g01880, LOC_Os02g01900,
LOC_Os02g01910, LOC_Os02g01920, LOC_Os02g01930, LOC_Os02g01940, LOC_Os02g01970, LOC_Os02g01990, LOC_Os02g02030, LOC_Os02g02050, LOC_Os02g02070, LOC_Os02g02080, LOC_Os02g02100, LOC_Os02g02110, LOC_Os02g02130, LOC_Os02g02180, LOC_Os02g02240, LOC_Os02g02275, LOC_Os02g02290, LOC_Os02g02310, LOC_Os02g02350, LOC_Os02g02360, LOC_Os02g02390, LOC_Os02g02424, LOC_Os02g02510, LOC_Os02g02520, LOC_Os02g02570,
LOC_Os02g02580, LOC_Os02g02590, LOC_Os02g02640, LOC_Os02g02690, LOC_Os02g02730, LOC_Os02g02740, LOC_Os02g02750, LOC_Os02g02770, LOC_Os02g02790, LOC_Os02g02810, LOC_Os02g02850, LOC_Os02g02860, LOC_Os02g02880, LOC_Os02g02900, LOC_Os02g02920, LOC_Os02g02950, LOC_Os02g02970, LOC_Os02g02990, LOC_Os02g03000, LOC_Os02g03030, LOC_Os02g03050, LOC_Os02g03090, LOC_Os02g03110, LOC_Os02g03140, LOC_Os02g03150,
LOC_Os02g03170, LOC_Os02g03180, LOC_Os02g03190, LOC_Os02g03230, LOC_Os02g03250, LOC_Os02g03260, LOC_Os02g03310, LOC_Os02g03330, LOC_Os02g03340, LOC_Os02g03370, LOC_Os02g03420, LOC_Os02g03440, LOC_Os02g03460, LOC_Os02g03500, LOC_Os02g03520, LOC_Os02g03530, LOC_Os02g03540, LOC_Os02g03560, LOC_Os02g03575, LOC_Os02g03580, LOC_Os02g03590, LOC_Os02g03600, LOC_Os02g03660, LOC_Os02g03690, LOC_Os02g03700,
LOC_Os02g03720, LOC_Os02g03730, LOC_Os02g03740, LOC_Os02g03810, LOC_Os02g03820, LOC_Os02g03860, LOC_Os02g03870, LOC_Os02g03880, LOC_Os02g03890, LOC_Os02g03910, LOC_Os02g03930, LOC_Os02g03990, LOC_Os02g04010, LOC_Os02g04060, LOC_Os02g04070, LOC_Os02g04110, LOC_Os02g04160, LOC_Os02g04180, LOC_Os02g04230, LOC_Os02g04260, LOC_Os02g04270, LOC_Os02g04290, LOC_Os02g04360, LOC_Os02g04400, LOC_Os02g04420,
LOC_Os02g04430, LOC_Os02g04460, LOC_Os02g04490, LOC_Os02g04510, LOC_Os02g04540, LOC_Os02g04550, LOC_Os02g04560, LOC_Os02g04570, LOC_Os02g04580, LOC_Os02g04600, LOC_Os02g04690, LOC_Os02g04700, LOC_Os02g04710, LOC_Os02g04720, LOC_Os02g04725, LOC_Os02g04730, LOC_Os02g04740, LOC_Os02g04750, LOC_Os02g04770, LOC_Os02g04800, LOC_Os02g04810, LOC_Os02g04850, LOC_Os02g04890, LOC_Os02g04900, LOC_Os02g04915,
LOC_Os02g04924, LOC_Os02g04970, LOC_Os02g04980, LOC_Os02g05020, LOC_Os02g05030, LOC_Os02g05050, LOC_Os02g05070, LOC_Os02g05090, LOC_Os02g05110, LOC_Os02g05120, LOC_Os02g05130, LOC_Os02g05140, LOC_Os02g05199, LOC_Os02g05210, LOC_Os02g05240, LOC_Os02g05244, LOC_Os02g05260, LOC_Os02g05300, LOC_Os02g05320, LOC_Os02g05340, LOC_Os02g05360, LOC_Os02g05365, LOC_Os02g05390, LOC_Os02g05420, LOC_Os02g05430,
LOC_Os02g05440, LOC_Os02g05480, LOC_Os02g05520, LOC_Os02g05600, LOC_Os02g05610, LOC_Os02g05620, LOC_Os02g05720, LOC_Os02g05730, LOC_Os02g05770, LOC_Os02g05790, LOC_Os02g05800, LOC_Os02g05810, LOC_Os02g06060, LOC_Os02g06130, LOC_Os02g06300, LOC_Os02g06320, LOC_Os02g06330, LOC_Os02g06340, LOC_Os02g06350, LOC_Os02g06370, LOC_Os02g06410, LOC_Os02g06420, LOC_Os02g06440, LOC_Os02g06460, LOC_Os02g06480,
LOC_Os02g06490, LOC_Os02g06540, LOC_Os02g06550, LOC_Os02g06560, LOC_Os02g06570, LOC_Os02g06580, LOC_Os02g06584, LOC_Os02g06700, LOC_Os02g06754, LOC_Os02g06770, LOC_Os02g06810, LOC_Os02g06830, LOC_Os02g06850, LOC_Os02g06860, LOC_Os02g06870, LOC_Os02g06880, LOC_Os02g06930, LOC_Os02g06970, LOC_Os02g06980, LOC_Os02g06990, LOC_Os02g07000, LOC_Os02g07040, LOC_Os02g07060, LOC_Os02g07070, LOC_Os02g07090,
LOC_Os02g07110, LOC_Os02g07120, LOC_Os02g07140, LOC_Os02g07150, LOC_Os02g07180, LOC_Os02g07190, LOC_Os02g07220, LOC_Os02g07240, LOC_Os02g07250, LOC_Os02g07310, LOC_Os02g07340, LOC_Os02g07350, LOC_Os02g07390, LOC_Os02g07420, LOC_Os02g07450, LOC_Os02g07490, LOC_Os02g07630, LOC_Os02g07670, LOC_Os02g07690, LOC_Os02g07709, LOC_Os02g07740, LOC_Os02g07770, LOC_Os02g07800, LOC_Os02g07810, LOC_Os02g07840,
LOC_Os02g07890, LOC_Os02g07920, LOC_Os02g07950, LOC_Os02g07970, LOC_Os02g08000, LOC_Os02g08018, LOC_Os02g08030, LOC_Os02g08050, LOC_Os02g08060, LOC_Os02g08070, LOC_Os02g08080, LOC_Os02g08100, LOC_Os02g08110, LOC_Os02g08120, LOC_Os02g08160, LOC_Os02g08170, LOC_Os02g08180, LOC_Os02g08190, LOC_Os02g08200, LOC_Os02g08300, LOC_Os02g08310, LOC_Os02g08340, LOC_Os02g08350, LOC_Os02g08380, LOC_Os02g08450,
LOC_Os02g08470, LOC_Os02g08490, LOC_Os02g08520, LOC_Os02g08544, LOC_Os02g09060, LOC_Os02g09080, LOC_Os02g09090, LOC_Os02g09100, LOC_Os02g09150, LOC_Os02g09210, LOC_Os02g09230, LOC_Os02g09280, LOC_Os02g09290, LOC_Os02g09310, LOC_Os02g09320, LOC_Os02g09359, LOC_Os02g09440, LOC_Os02g09460, LOC_Os02g09470, LOC_Os02g09500, LOC_Os02g09510, LOC_Os02g09520, LOC_Os02g09530, LOC_Os02g09540, LOC_Os02g09560,
LOC_Os02g09580, LOC_Os02g09590, LOC_Os02g09650, LOC_Os02g09660, LOC_Os02g09670, LOC_Os02g09690, LOC_Os02g09710, LOC_Os02g09780, LOC_Os02g09800, LOC_Os02g09810, LOC_Os02g09860, LOC_Os02g09880, LOC_Os02g09890, LOC_Os02g09900, LOC_Os02g09940, LOC_Os02g09960, LOC_Os02g10000, LOC_Os02g10020, LOC_Os02g10050, LOC_Os02g10060, LOC_Os02g10090, LOC_Os02g10110, LOC_Os02g10120, LOC_Os02g10170, LOC_Os02g10220,
LOC_Os02g10230, LOC_Os02g10260, LOC_Os02g10280, LOC_Os02g10300, LOC_Os02g10310, LOC_Os02g10360, LOC_Os02g10370, LOC_Os02g10380, LOC_Os02g10400, LOC_Os02g10430, LOC_Os02g10450, LOC_Os02g10490, LOC_Os02g10520, LOC_Os02g10540, LOC_Os02g10550, LOC_Os02g10630, LOC_Os02g10710, LOC_Os02g10750, LOC_Os02g10794, LOC_Os02g10930, LOC_Os02g10940, LOC_Os02g10950, LOC_Os02g10970, LOC_Os02g10990, LOC_Os02g11010,
LOC_Os02g11020, LOC_Os02g11030, LOC_Os02g11070, LOC_Os02g11080, LOC_Os02g11120, LOC_Os02g11130, LOC_Os02g11700, LOC_Os02g11740, LOC_Os02g11800, LOC_Os02g11850, LOC_Os02g11920, LOC_Os02g11940, LOC_Os02g11950, LOC_Os02g12060, LOC_Os02g12090, LOC_Os02g12100, LOC_Os02g12120, LOC_Os02g12130, LOC_Os02g12140, LOC_Os02g12170, LOC_Os02g12220, LOC_Os02g12240, LOC_Os02g12260, LOC_Os02g12290, LOC_Os02g12320,
LOC_Os02g12330, LOC_Os02g12360, LOC_Os02g12370, LOC_Os02g12410, LOC_Os02g12420, LOC_Os02g12460, LOC_Os02g12490, LOC_Os02g12510, LOC_Os02g12520, LOC_Os02g12560, LOC_Os02g12570, LOC_Os02g12600, LOC_Os02g12620, LOC_Os02g12630, LOC_Os02g12650, LOC_Os02g12654, LOC_Os02g12670, LOC_Os02g12710, LOC_Os02g12720, LOC_Os02g12740, LOC_Os02g12794, LOC_Os02g12820, LOC_Os02g12850, LOC_Os02g12860, LOC_Os02g12880,
LOC_Os02g12939, LOC_Os02g12950, LOC_Os02g12960, LOC_Os02g13020, LOC_Os02g13130, LOC_Os02g13180, LOC_Os02g13190, LOC_Os02g13270, LOC_Os02g13300, LOC_Os02g13320, LOC_Os02g13330, LOC_Os02g13340, LOC_Os02g13360, LOC_Os02g13390, LOC_Os02g13400, LOC_Os02g13440, LOC_Os02g13500, LOC_Os02g13530, LOC_Os02g13580, LOC_Os02g13590, LOC_Os02g13600, LOC_Os02g13620, LOC_Os02g13630, LOC_Os02g13650, LOC_Os02g13670,
LOC_Os02g13740, LOC_Os02g13760, LOC_Os02g13770, LOC_Os02g13790, LOC_Os02g13810, LOC_Os02g13860, LOC_Os02g13900, LOC_Os02g13910, LOC_Os02g13940, LOC_Os02g13970, LOC_Os02g13980, LOC_Os02g13990, LOC_Os02g14080, LOC_Os02g14120, LOC_Os02g14150, LOC_Os02g14170, LOC_Os02g14180, LOC_Os02g14230, LOC_Os02g14250, LOC_Os02g14330, LOC_Os02g14350, LOC_Os02g14370, LOC_Os02g14380, LOC_Os02g14410, LOC_Os02g14460,
LOC_Os02g14540, LOC_Os02g14570, LOC_Os02g14590, LOC_Os02g14610, LOC_Os02g14620, LOC_Os02g14710, LOC_Os02g14730, LOC_Os02g14790, LOC_Os02g14800, LOC_Os02g14830, LOC_Os02g14860, LOC_Os02g14870, LOC_Os02g14890, LOC_Os02g14900, LOC_Os02g14929, LOC_Os02g14980, LOC_Os02g15010, LOC_Os02g15030, LOC_Os02g15040, LOC_Os02g15050, LOC_Os02g15060, LOC_Os02g15080, LOC_Os02g15130, LOC_Os02g15220, LOC_Os02g15240,
LOC_Os02g15250, LOC_Os02g15270, LOC_Os02g15280, LOC_Os02g15300, LOC_Os02g15310, LOC_Os02g15360, LOC_Os02g15370, LOC_Os02g15380, LOC_Os02g15480, LOC_Os02g15570, LOC_Os02g15594, LOC_Os02g15610, LOC_Os02g15630, LOC_Os02g15700, LOC_Os02g15710, LOC_Os02g15740, LOC_Os02g15750, LOC_Os02g15760, LOC_Os02g15780, LOC_Os02g15800, LOC_Os02g15810, LOC_Os02g15830, LOC_Os02g15860, LOC_Os02g15870, LOC_Os02g15885,
LOC_Os02g15920, LOC_Os02g16030, LOC_Os02g16080, LOC_Os02g16110, LOC_Os02g16160, LOC_Os02g16290, LOC_Os02g16300, LOC_Os02g16340, LOC_Os02g16360, LOC_Os02g16390, LOC_Os02g16400, LOC_Os02g16420, LOC_Os02g16450, LOC_Os02g16460, LOC_Os02g16470, LOC_Os02g16480, LOC_Os02g16500, LOC_Os02g16510, LOC_Os02g16529, LOC_Os02g16544, LOC_Os02g16550, LOC_Os02g16560, LOC_Os02g16590, LOC_Os02g16600, LOC_Os02g16610,
LOC_Os02g16630, LOC_Os02g16640, LOC_Os02g16650, LOC_Os02g16680, LOC_Os02g16760, LOC_Os02g16770, LOC_Os02g16790, LOC_Os02g16850, LOC_Os02g17200, LOC_Os02g17220, LOC_Os02g17250, LOC_Os02g17340, LOC_Os02g17370, LOC_Os02g17380, LOC_Os02g17400, LOC_Os02g17420, LOC_Os02g17450, LOC_Os02g17460, LOC_Os02g17470, LOC_Os02g17480, LOC_Os02g17520, LOC_Os02g17590, LOC_Os02g17610, LOC_Os02g17650, LOC_Os02g17700,
LOC_Os02g17770, LOC_Os02g17840, LOC_Os02g17850, LOC_Os02g17870, LOC_Os02g17880, LOC_Os02g17900, LOC_Os02g17930, LOC_Os02g17990, LOC_Os02g18064, LOC_Os02g18150, LOC_Os02g18160, LOC_Os02g18190, LOC_Os02g18220, LOC_Os02g18250, LOC_Os02g18270, LOC_Os02g18300, LOC_Os02g18310, LOC_Os02g18370, LOC_Os02g18380, LOC_Os02g18390, LOC_Os02g18400, LOC_Os02g18450, LOC_Os02g18460, LOC_Os02g18470, LOC_Os02g18490,
LOC_Os02g18550, LOC_Os02g18580, LOC_Os02g18612, LOC_Os02g18614, LOC_Os02g18620, LOC_Os02g18650, LOC_Os02g18660, LOC_Os02g18700, LOC_Os02g18720, LOC_Os02g18780, LOC_Os02g18784, LOC_Os02g18820, LOC_Os02g18850, LOC_Os02g18920, LOC_Os02g18990, LOC_Os02g19000, LOC_Os02g19020, LOC_Os02g19030, LOC_Os02g19040, LOC_Os02g19050, LOC_Os02g19070, LOC_Os02g19080, LOC_Os02g19110, LOC_Os02g19150, LOC_Os02g19170,
LOC_Os02g19180, LOC_Os02g19220, LOC_Os02g19280, LOC_Os02g19290, LOC_Os02g19310, LOC_Os02g19330, LOC_Os02g19340, LOC_Os02g19410, LOC_Os02g19430, LOC_Os02g19440, LOC_Os02g19510, LOC_Os02g19540, LOC_Os02g19580, LOC_Os02g19690, LOC_Os02g19720, LOC_Os02g19780, LOC_Os02g19850, LOC_Os02g19860, LOC_Os02g19950, LOC_Os02g20060, LOC_Os02g20140, LOC_Os02g20150, LOC_Os02g20160, LOC_Os02g20230, LOC_Os02g20270,
LOC_Os02g20370, LOC_Os02g20420, LOC_Os02g20490, LOC_Os02g20500, LOC_Os02g20729, LOC_Os02g20830, LOC_Os02g20844, LOC_Os02g20860, LOC_Os02g20870, LOC_Os02g20880, LOC_Os02g20934, LOC_Os02g20940, LOC_Os02g20970, LOC_Os02g20980, LOC_Os02g20990, LOC_Os02g21030, LOC_Os02g21050, LOC_Os02g21060, LOC_Os02g21100, LOC_Os02g21160, LOC_Os02g21170, LOC_Os02g21185, LOC_Os02g21220, LOC_Os02g21280, LOC_Os02g21290,
LOC_Os02g21330, LOC_Os02g21460, LOC_Os02g21480, LOC_Os02g21490, LOC_Os02g21500, LOC_Os02g21540, LOC_Os02g21580, LOC_Os02g21670, LOC_Os02g21680, LOC_Os02g21685, LOC_Os02g21770, LOC_Os02g21860, LOC_Os02g21990, LOC_Os02g22010, LOC_Os02g22070, LOC_Os02g22080, LOC_Os02g22130, LOC_Os02g22290, LOC_Os02g22374, LOC_Os02g22410, LOC_Os02g22420, LOC_Os02g22440, LOC_Os02g22500, LOC_Os02g22520, LOC_Os02g22540,
LOC_Os02g22560, LOC_Os02g22600, LOC_Os02g22610, LOC_Os02g22780, LOC_Os02g22800, LOC_Os02g23827, LOC_Os02g23829, LOC_Os02g23850, LOC_Os02g23920, LOC_Os02g24090, LOC_Os02g24100, LOC_Os02g24134, LOC_Os02g24190, LOC_Os02g24205, LOC_Os02g24210, LOC_Os02g24340, LOC_Os02g24390, LOC_Os02g24470, LOC_Os02g24480, LOC_Os02g24540, LOC_Os02g24560, LOC_Os02g24642, LOC_Os02g24660, LOC_Os02g24720, LOC_Os02g24740,
LOC_Os02g24750, LOC_Os02g24820, LOC_Os02g24920, LOC_Os02g25020, LOC_Os02g25040, LOC_Os02g25150, LOC_Os02g25300, LOC_Os02g25400, LOC_Os02g25490, LOC_Os02g25560, LOC_Os02g25600, LOC_Os02g25610, LOC_Os02g25750, LOC_Os02g25760, LOC_Os02g25780, LOC_Os02g25830, LOC_Os02g25840, LOC_Os02g25910, LOC_Os02g25920, LOC_Os02g25950, LOC_Os02g26080, LOC_Os02g26100, LOC_Os02g26140, LOC_Os02g26160, LOC_Os02g26260,
LOC_Os02g26294, LOC_Os02g26310, LOC_Os02g26320, LOC_Os02g26330, LOC_Os02g26420, LOC_Os02g26430, LOC_Os02g26520, LOC_Os02g26530, LOC_Os02g26580, LOC_Os02g26590, LOC_Os02g26680, LOC_Os02g26710, LOC_Os02g26730, LOC_Os02g26780, LOC_Os02g26790, LOC_Os02g26814, LOC_Os02g26820, LOC_Os02g26840, LOC_Os02g26850, LOC_Os02g26910, LOC_Os02g26940, LOC_Os02g26960, LOC_Os02g27010, LOC_Os02g27020, LOC_Os02g27040,
LOC_Os02g27070, LOC_Os02g27080, LOC_Os02g27100, LOC_Os02g27140, LOC_Os02g27160, LOC_Os02g27180, LOC_Os02g27190, LOC_Os02g27200, LOC_Os02g27250, LOC_Os02g27290, LOC_Os02g27300, LOC_Os02g27310, LOC_Os02g27340, LOC_Os02g27370, LOC_Os02g27380, LOC_Os02g27450, LOC_Os02g27560, LOC_Os02g27570, LOC_Os02g27580, LOC_Os02g27600, LOC_Os02g27610, LOC_Os02g27710, LOC_Os02g27720, LOC_Os02g27730, LOC_Os02g27740,
LOC_Os02g27760, LOC_Os02g27769, LOC_Os02g27780, LOC_Os02g27790, LOC_Os02g27810, LOC_Os02g27820, LOC_Os02g27830, LOC_Os02g27840, LOC_Os02g27870, LOC_Os02g27880, LOC_Os02g27900, LOC_Os02g27910, LOC_Os02g27920, LOC_Os02g27940, LOC_Os02g27960, LOC_Os02g28030, LOC_Os02g28040, LOC_Os02g28100, LOC_Os02g28120, LOC_Os02g28240, LOC_Os02g28250, LOC_Os02g28430, LOC_Os02g28460, LOC_Os02g28465, LOC_Os02g28500,
LOC_Os02g28590, LOC_Os02g28600, LOC_Os02g28630, LOC_Os02g28640, LOC_Os02g28680, LOC_Os02g28690, LOC_Os02g28700, LOC_Os02g28730, LOC_Os02g28750, LOC_Os02g28760, LOC_Os02g28810, LOC_Os02g28820, LOC_Os02g28850, LOC_Os02g28860, LOC_Os02g28920, LOC_Os02g28930, LOC_Os02g28970, LOC_Os02g29020, LOC_Os02g29060, LOC_Os02g29090, LOC_Os02g29110, LOC_Os02g29150, LOC_Os02g29180, LOC_Os02g29290, LOC_Os02g29300,
LOC_Os02g29340, LOC_Os02g29390, LOC_Os02g29400, LOC_Os02g29430, LOC_Os02g29440, LOC_Os02g29450, LOC_Os02g29480, LOC_Os02g29490, LOC_Os02g29500, LOC_Os02g29570, LOC_Os02g29600, LOC_Os02g29700, LOC_Os02g29800, LOC_Os02g29880, LOC_Os02g29890, LOC_Os02g29940, LOC_Os02g29970, LOC_Os02g29980, LOC_Os02g29990, LOC_Os02g30050, LOC_Os02g30060, LOC_Os02g30070, LOC_Os02g30100, LOC_Os02g30120, LOC_Os02g30290,
LOC_Os02g30330, LOC_Os02g30340, LOC_Os02g30350, LOC_Os02g30370, LOC_Os02g30410, LOC_Os02g30430, LOC_Os02g30440, LOC_Os02g30450, LOC_Os02g30480, LOC_Os02g30490, LOC_Os02g30540, LOC_Os02g30550, LOC_Os02g30560, LOC_Os02g30570, LOC_Os02g30590, LOC_Os02g30624, LOC_Os02g30630, LOC_Os02g30640, LOC_Os02g30690, LOC_Os02g30700, LOC_Os02g30730, LOC_Os02g30750, LOC_Os02g30800, LOC_Os02g30820, LOC_Os02g30840,
LOC_Os02g30920, LOC_Os02g30960, LOC_Os02g31020, LOC_Os02g31074, LOC_Os02g31090, LOC_Os02g31100, LOC_Os02g31110, LOC_Os02g31150, LOC_Os02g31160, LOC_Os02g31170, LOC_Os02g31200, LOC_Os02g31210, LOC_Os02g31270, LOC_Os02g31330, LOC_Os02g31830, LOC_Os02g31910, LOC_Os02g31920, LOC_Os02g31922, LOC_Os02g31960, LOC_Os02g31970, LOC_Os02g31980, LOC_Os02g31990, LOC_Os02g32000, LOC_Os02g32020, LOC_Os02g32030,
LOC_Os02g32040, LOC_Os02g32070, LOC_Os02g32130, LOC_Os02g32170, LOC_Os02g32180, LOC_Os02g32210, LOC_Os02g32220, LOC_Os02g32270, LOC_Os02g32280, LOC_Os02g32300, LOC_Os02g32310, LOC_Os02g32380, LOC_Os02g32390, LOC_Os02g32410, LOC_Os02g32430, LOC_Os02g32460, LOC_Os02g32504, LOC_Os02g32540, LOC_Os02g32570, LOC_Os02g32610, LOC_Os02g32630, LOC_Os02g32680, LOC_Os02g32730, LOC_Os02g32760, LOC_Os02g32770,
LOC_Os02g32814, LOC_Os02g32870, LOC_Os02g32900, LOC_Os02g32920, LOC_Os02g32930, LOC_Os02g32940, LOC_Os02g32960, LOC_Os02g33020, LOC_Os02g33050, LOC_Os02g33060, LOC_Os02g33090, LOC_Os02g33140, LOC_Os02g33160, LOC_Os02g33180, LOC_Os02g33200, LOC_Os02g33290, LOC_Os02g33390, LOC_Os02g33440, LOC_Os02g33450, LOC_Os02g33460, LOC_Os02g33490, LOC_Os02g33500, LOC_Os02g33510, LOC_Os02g33540, LOC_Os02g33560,
LOC_Os02g33570, LOC_Os02g33580, LOC_Os02g33600, LOC_Os02g33610, LOC_Os02g33700, LOC_Os02g33710, LOC_Os02g33720, LOC_Os02g33730, LOC_Os02g33750, LOC_Os02g33790, LOC_Os02g33800, LOC_Os02g33830, LOC_Os02g33840, LOC_Os02g33850, LOC_Os02g33860, LOC_Os02g33890, LOC_Os02g33900, LOC_Os02g33920, LOC_Os02g33980, LOC_Os02g33990, LOC_Os02g34030, LOC_Os02g34070, LOC_Os02g34210, LOC_Os02g34220, LOC_Os02g34240,
LOC_Os02g34260, LOC_Os02g34270, LOC_Os02g34290, LOC_Os02g34310, LOC_Os02g34320, LOC_Os02g34350, LOC_Os02g34490, LOC_Os02g34540, LOC_Os02g34560, LOC_Os02g34590, LOC_Os02g34640, LOC_Os02g34700, LOC_Os02g34740, LOC_Os02g34790, LOC_Os02g34810, LOC_Os02g34820, LOC_Os02g34870, LOC_Os02g34910, LOC_Os02g34940, LOC_Os02g34950, LOC_Os02g34960, LOC_Os02g35039, LOC_Os02g35060, LOC_Os02g35070, LOC_Os02g35100,
LOC_Os02g35110, LOC_Os02g35150, LOC_Os02g35160, LOC_Os02g35170, LOC_Os02g35200, LOC_Os02g35220, LOC_Os02g35240, LOC_Os02g35250, LOC_Os02g35260, LOC_Os02g35300, LOC_Os02g35315, LOC_Os02g35320, LOC_Os02g35329, LOC_Os02g35347, LOC_Os02g35365, LOC_Os02g35450, LOC_Os02g35470, LOC_Os02g35480, LOC_Os02g35520, LOC_Os02g35530, LOC_Os02g35590, LOC_Os02g35600, LOC_Os02g35610, LOC_Os02g35630, LOC_Os02g35640,
LOC_Os02g35650, LOC_Os02g35690, LOC_Os02g35710, LOC_Os02g35720, LOC_Os02g35750, LOC_Os02g35780, LOC_Os02g35830, LOC_Os02g35840, LOC_Os02g35890, LOC_Os02g35950, LOC_Os02g36000, LOC_Os02g36040, LOC_Os02g36050, LOC_Os02g36060, LOC_Os02g36080, LOC_Os02g36130, LOC_Os02g36200, LOC_Os02g36250, LOC_Os02g36280, LOC_Os02g36290, LOC_Os02g36300, LOC_Os02g36320, LOC_Os02g36340, LOC_Os02g36360, LOC_Os02g36430,
LOC_Os02g36440, LOC_Os02g36480, LOC_Os02g36510, LOC_Os02g36530, LOC_Os02g36540, LOC_Os02g36550, LOC_Os02g36560, LOC_Os02g36570, LOC_Os02g36580, LOC_Os02g36740, LOC_Os02g36749, LOC_Os02g36780, LOC_Os02g36800, LOC_Os02g36820, LOC_Os02g36845, LOC_Os02g36860, LOC_Os02g36910, LOC_Os02g36940, LOC_Os02g36960, LOC_Os02g36990, LOC_Os02g37010, LOC_Os02g37020, LOC_Os02g37030, LOC_Os02g37050, LOC_Os02g37109
